Pyridoxal phosphate biosynthesis in Gloeomargarita lithophora Alchichica-D10

Genome GCF_001870225.1 (Cyanobacteriota); 5 of 8 orthologous groups present.

- PdxB, 4-phosphoerythronate dehydrogenase (COG1052; EC 1.1.1.290): GlitD10_RS12395 (WP_071455198.1, 335 aa)
- dxs, Deoxyxylulose-5-phosphate synthase (COG1154; EC 2.2.1.7): GlitD10_RS05800 (WP_071454055.1, 636 aa)
- pdxA, 4-hydroxy-L-threonine phosphate dehydrogenase PdxA (COG1995; EC 1.1.1.262): GlitD10_RS11585 (WP_071455055.1, 330 aa)
- pdxJ, Pyridoxine 5'-phosphate synthase PdxJ (COG0854; EC 2.6.99.2): GlitD10_RS09065 (WP_071454624.1, 240 aa)
- pdxH, Pyridoxine/pyridoxamine 5'-phosphate oxidase (COG0259; EC 1.4.3.5): GlitD10_RS07100 (WP_071454275.1, 212 aa)
Not found in this genome: pdxK (COG2240), SNZ1 (COG0214), SNZ2 (COG0311)
